2-deoxy-D-ribose 1-phosphate degradation in Bremerella cremea

Class: Carbohydrate degradation. Proteins placed by automatic annotation (unreviewed entries).

Sub-pathway: D-glyceraldehyde 3-phosphate and acetaldehyde from 2-deoxy-alpha-D-ribose 1-phosphate
Step 2 of 2: deoxyribose-phosphate aldolase (EC 4.1.2.4). Genes: deoC (DTL42_12170, A0A368KQX5)
  2-deoxy-D-ribose 5-phosphate = D-glyceraldehyde 3-phosphate + acetaldehyde [RHEA:12821]
